# C5-Branched dibasic acid metabolism - Oenococcus sicerae
KEGG pathway osi00660
Organism: Oenococcus sicerae (Prokaryotes > Bacteria > Bacilli > Oenococcus)
Genes are placed on KEGG's reference pathway by orthology. The organism may not use every step.
Class: Metabolism > Carbohydrate metabolism

Reactions:
* Pyruvate => (S)-2-Acetolactate. (S)-2-Acetolactate + CO2 <=> 2 Pyruvate (R00226, EC 2.2.1.6). Catalysed by acetolactate synthase I/II/III large subunit: alsS (DLJ48_02805).
* (S)-2-Acetolactate => (R)-Acetoin. (S)-2-Acetolactate <=> (R)-Acetoin + CO2 (R02948, EC 4.1.1.5). Catalysed by acetolactate decarboxylase: budA (DLJ48_02810).

Compounds on the reference map, across all species:
Pyruvate; Acetyl-CoA; L-Glutamate; 2-Oxoglutarate; Acetate; Glyoxylate; Propanoyl-CoA; 2-Oxobutanoate; cis-Aconitate; Itaconate; Itaconyl-CoA; 4-Methylene-L-glutamate; (R)-Acetoin; (3S)-Citramalyl-CoA; 4-Methylene-L-glutamine; Mesaconate; 2-Methylmaleate; trans-Aconitate; (R)-2-Methylmalate; (S)-2-Methylmalate; 2-Hydroxyglutarate; Propanoyl phosphate; L-threo-3-Methylaspartate; (S)-2-Acetolactate; L-erythro-3-Methylmalyl-CoA; 2-Methylfumaryl-CoA; L-threo-3-Methylmalate; Methyloxaloacetate; D-threo-3-Methylmalate; D-erythro-3-Methylmalate; Parapyruvate; 4-Hydroxy-4-methylglutamate; 4-Methylene-2-oxoglutarate; 4-Methyl-L-glutamate; 2-Hydroxyparaconate

Related pathways:
* Glycolysis / Gluconeogenesis; Citrate cycle (TCA cycle); Alanine, aspartate and glutamate metabolism; Valine, leucine and isoleucine biosynthesis; Pyruvate metabolism; Propanoate metabolism; Nicotinate and nicotinamide metabolism
